Organism: Zea mays
Source: MaizeCyc Gramene table (computationally predicted pathway/genome database)

Reactions in order:
1. indole-3-acetyl-L-leucine + H2O => (indol-3-yl)acetate + L-leucine (EC 3.5.1)
   enzyme: IAA-amino acid hydrolase ILR1-like 3, encoded by GBWI-78306
   enzyme: IAA-amino acid hydrolase ILR1, encoded by GBWI-66550
2. indole-3-acetyl-L-alanine + H2O => (indol-3-yl)acetate + L-alanine (EC 3.5.1)
   enzyme: IAA-amino acid hydrolase ILR1-like 3, encoded by GBWI-78306
   enzyme: IAA-amino acid hydrolase ILR1, encoded by GBWI-66550

Genes (2): GBWI-78306, GBWI-66550

The pathway described above is: IAA biosynthesis II

Identifier: PWY-1822
Synonyms: IAA biosynthesis from amide-conjugates; IAA biosynthesis from conjugates; IAA deconjugation; indole-3-acetic acid biosynthesis from conjugates; indole-3-acetic acid biosynthesis from amide-conjugates; IAA activation I
Pathway class: Metabolite Activation
Evidence in the reference record: experimental
References: PMID 7792599, 10072397

Summary (from the reference record of this pathway):
In addition to de novo synthesis, IAA could be released from its conjugates. In Arabidopsis, the naturally occurring IAA amide conjugates, IAA-leu and IAA-ala have been reported hydrolyzed to release free IAA.
